Organism: Solanum tuberosum
Source: MapMan bin assignment (Mercator4 v7, UniTato)

Genes assigned to this bin (8):
Soltu.DM.01G021620, Soltu.DM.06G000460, Soltu.DM.07G007990, Soltu.DM.08G017740, Soltu.DM.08G017770, Soltu.DM.08G017780, Soltu.DM.12G001500, Soltu.DM.12G025050

MapMan bin: Lipid metabolism > fatty acid metabolism > fatty acid degradation > peroxisomal beta-oxidation > multifunctional enoyl-CoA hydratase & 3-hydroxyacyl-CoA dehydrogenase *(AIM1/MFP2)
Identifier: 5.1.9.1.6
Parent bin: Lipid metabolism > fatty acid metabolism > fatty acid degradation > peroxisomal beta-oxidation
